473775 targets
Arabidopsis lyrata, PlantRegMap

Method: promoter motif matches that lie in conserved elements or pass the FunTFBS conservation filter

Targets with a functional binding site (FunTFBS) (21):
354208, 472085, 473428, 475982, 476133, 476384, 478567, 480926, 481627, 483755, 484098, 485038, 485507, 489214, 494559, 915709, 935605, 935766, 937374, 944964, 951254

Targets with a motif in a conserved element (136):
932292, 940442, 478870, 337730, 483330, 900935, 936202, 473635, 900724, 938679, 926307, 915917, 944251, 901488, 901667, 474854, 944329, 951833, 490240, 893182, 470177, 922655, 936403, 946895, 495923,
944827, 490370, 901652, 475141, 948194, 928535, 943033, 923620, 923361, 931781, 491857, 938242, 945324, 921877, 488413, 923182, 942723, 938752, 930485, 940757, 928307, 313884, 917708, 488011, 484637,
322371, 492629, 947303, 358384, 945945, 946665, 941763, 943073, 947727, 921280, 941450, 923138, 494672, 934328, 924085, 473438, 329751, 933302, 930598, 483921, 937313, 490251, 897242, 471827, 472678,
485626, 941601, 948528, 929309, 950266, 942208, 491690, 473628, 927744, 490360, 946796, 937314, 945620, 924416, 496352, 486748, 942549, 939021, 949259, 481870, 478740, 945835, 484103, 931859, 486740,
496633, 888523, 899960, 938582, 334448, 472337, 941216, 946901, 924043, 945747, 478654, 950944, 471773, 939324, 485587, 492627, 493907, 925165, 328000, 942183, 477481, 487918, 924878, 929208, 347136,
914699, 475863, 927103, 928906, 924501, 941716, 497005, 940885, 895468, 478325, 928121
